Phytohormone action > abscisic acid > biosynthesis > abscisic aldehyde oxidase
Petunia axillaris, MapMan bin assignment (PLAZA 5.0)

Identifier: 11.1.1.7
Parent bin: Phytohormone action > abscisic acid > biosynthesis

Genes assigned to this bin (4):
Peaxi162Scf00217g00057, Peaxi162Scf00217g00412, Peaxi162Scf00345g00516, Peaxi162Scf00952g00315
